EMBL GEMs Demequina globuliformis NBRC 106266: Glycerolipid metabolism
Organism: Demequina globuliformis NBRC 106266
3 reactions and 4 genes.
The model file names no subsystems; reactions are grouped by the subsystem or pathway that their identifiers have in BiGG, VMH, KEGG or MetaCyc, so a group may be only a fragment of its pathway.

1. Alcohol dehydrogenase  glycerol  NADP (ALCD19y), EC 1.1.1.72
   D-Glyceraldehyde + H+ + NADPH => Glycerol + NADP+  (cytosol)
   Genes: WP_062076670.1 or WP_062077923.1

2. Dihydroxyacetone kinase (DHAK), EC 2.7.1.29
   ATP + Dihydroxyacetone => ADP + Dihydroxyacetone phosphate + H+  (cytosol)
   Genes: WP_062077258.1

3. D-Glyceraldehyde dehydrogenase (GLYALDDr), EC 1.2.1.3
   D-Glyceraldehyde + H2O + NAD+ => (R)-Glycerate + 2 H+ + NADH  (cytosol)
   Genes: WP_062077059.1